Transport, Outer Membrane in Bordetella bronchialis AU3182
Subsystem of EMBL GEMs Bordetella bronchialis AU3182, a genome-scale metabolic model of Bordetella bronchialis AU3182. It holds 18 reactions and 12 genes.
The model file names no subsystems; reactions are grouped by the subsystem or pathway that their identifiers have in BiGG, VMH, KEGG or MetaCyc, so a group may be only a fragment of its pathway.

reaction | equation | compartment | EC | gene rule | PMID
4-hydroxybenzaldehyde transport via diffusion (extracellular to periplasm) | 4-Hydroxybenzaldehyde [extracellular space] ⇌ 4-Hydroxybenzaldehyde [periplasm] | several | - | WP_066345119.1 or WP_082993659.1 | -
4-Hydroxybenzoate transport (extracellular) | 4-Hydroxybenzoate [extracellular space] ⇌ 4-Hydroxybenzoate [periplasm] | several | - | WP_066345119.1 or WP_082993659.1 | -
Arsenate transporter (extracellular to periplasm) | Arsenate [extracellular space] ⇌ Arsenate [periplasm] | several | - | WP_066345119.1 or WP_082993659.1 | -
Benzaldehyde transport via diffusion (Extra-organism to periplasm) | Benzaldehyde [periplasm] ⇌ Benzaldehyde [extracellular space] | several | - | WP_066345119.1 or WP_082993659.1 | -
Benzoate transport via diffusion (extracellular to periplasm) | Benzoate [extracellular space] ⇌ Benzoate [periplasm] | several | - | WP_066345119.1 or WP_082993659.1 | -
CHOLS LPAREN ex RPAREN | Choline sulfate [extracellular space] ⇌ Choline sulfate [periplasm] | several | - | WP_066353092.1 | -
Cromate transport via diffusion (extracellular to periplasm) | Chromate [extracellular space] ⇌ Chromate [periplasm] | several | - | WP_066345119.1 or WP_082993659.1 | -
Guanine transport via diffusion (extracellular to periplasm) | Guanine [extracellular space] ⇌ Guanine [periplasm] | several | - | WP_066345119.1 or WP_082993659.1 | -
4-hydroxyphenylacetate transport via diffusion (extracellular to periplasm) | 4-Hydroxyphenylacetate [extracellular space] ⇌ 4-Hydroxyphenylacetate [periplasm] | several | - | - | -
Isobutyrate transport via diffusion (extracellular to periplasm) | Isobutyrate [extracellular space] ⇌ Isobutyrate [periplasm] | several | - | WP_066345119.1 or WP_082993659.1 | -
Oxalate:Formate antiporter (extracellular to periplasm) | Oxalate [extracellular space] ⇌ Oxalate [periplasm] | several | - | WP_066345119.1 or WP_082993659.1 | -
Salmochelin S4 Fe III transport via ton system extracellular | H+ [periplasm] + Salmochelin-S4-Fe-III [extracellular space] → H+ [cytosol] + Salmochelin-S4-Fe-III [periplasm] | several | - | (WP_066352146.1 and WP_066352162.1 and WP_082993559.1 and WP_082993725.1) or (WP_066352162.1 and WP_066354665.1 and WP_082993559.1 and WP_082993725.1) | -
Toluene  outer membrane porin transport | Toluene [extracellular space] ⇌ Toluene [periplasm] | several | - | WP_066345119.1 or WP_082993659.1 | -
Vanillate transport via diffusion  extracellular to periplasm | Vanillate [extracellular space] ⇌ Vanillate [periplasm] | several | - | - | -
Novobiocin transport via diffusion (extracellular to periplasm) | Novobiocin [extracellular space] ⇌ Novobiocin [periplasm] | several | - | none (spontaneous) | -
Novobiocin transport via TolC system | H+ [periplasm] + Novobiocin [periplasm] → H+ [cytosol] + Novobiocin [extracellular space] | several | - | (WP_066348668.1 and WP_066350641.1 and WP_066350644.1) or (WP_066348668.1 and WP_066350644.1 and WP_066353742.1) | -
Rifampin transport via diffusion (extracellular to periplasm) | Rifampin [extracellular space] ⇌ Rifampin [periplasm] | several | - | none (spontaneous) | -
Rifampin transport via TolC system | H+ [periplasm] + Rifampin [periplasm] → H+ [cytosol] + Rifampin [extracellular space] | several | - | (WP_066348668.1 and WP_066350641.1 and WP_066350644.1) or (WP_066348668.1 and WP_066350644.1 and WP_066353742.1) | -

Genes: WP_066345119.1, WP_082993659.1, WP_066353092.1, WP_066348668.1, WP_066350641.1, WP_066350644.1, WP_066353742.1, WP_066352146.1, WP_066352162.1, WP_082993559.1, WP_082993725.1, WP_066354665.1